Fatty acids biosynthesis in Aggregatimonas sangjinii F202Z8

Genome GCF_005943945.1 (Bacteroidota); 14 of 15 orthologous groups present.

- AccA, Acetyl-CoA carboxylase alpha subunit (COG0825; EC 6.4.1.2): FGM00_RS10775 (WP_138854688.1, 317 aa)
  hydrogencarbonate + acetyl-CoA + ATP = malonyl-CoA + ADP + phosphate + H(+)
- AccB, Biotin carboxyl carrier protein (COG0511): FGM00_RS18485 (WP_138854340.1, 161 aa)
- AccD, Acetyl-CoA carboxylase beta subunit (COG0777; EC 6.4.1.2): FGM00_RS02735 (WP_138854594.1, 286 aa)
  hydrogencarbonate + acetyl-CoA + ATP = malonyl-CoA + ADP + phosphate + H(+)
- FabD, Malonyl CoA-acyl carrier protein transacylase (COG0331; EC 2.3.1.39): FGM00_RS14015 (WP_138853510.1, 294 aa)
  holo-[ACP] + malonyl-CoA = malonyl-[ACP] + CoA
- FabH, 3-oxoacyl-[acyl-carrier-protein] synthase III (COG0332; EC 2.3.1.41;EC 2.3.1.180): FGM00_RS03755 (WP_138851620.1, 336 aa), FGM00_RS13735 (WP_138854713.1, 352 aa), FGM00_RS15635 (WP_138853805.1, 376 aa), FGM00_RS18480 (WP_138854339.1, 331 aa)
  a fatty acyl-[ACP] + malonyl-[ACP] + H(+) = a 3-oxoacyl-[ACP] + holo-[ACP] + CO2; malonyl-[ACP] + acetyl-CoA + H(+) = 3-oxobutanoyl-[ACP] + CO2 + CoA
- FabG, 3-oxoacyl-[acyl-carrier-protein] reductase (COG1028; EC 1.1.1.100): FGM00_RS01525 (WP_138851217.1, 236 aa), FGM00_RS04600 (WP_138851775.1, 233 aa), FGM00_RS04605 (WP_236262911.1, 310 aa), FGM00_RS05455 (WP_138851927.1, 701 aa), FGM00_RS06330 (WP_138852085.1, 230 aa), FGM00_RS06750 (WP_138852162.1, 248 aa), FGM00_RS07285 (WP_138852261.1, 254 aa), FGM00_RS07325 (WP_138852268.1, 253 aa), FGM00_RS07515 (WP_138852301.1, 255 aa), FGM00_RS07600 (WP_138852318.1, 263 aa), FGM00_RS09805 (WP_138852737.1, 200 aa), FGM00_RS12400 (WP_138853214.1, 245 aa), FGM00_RS12420 (WP_138853218.1, 251 aa), FGM00_RS12440 (WP_138853222.1, 258 aa), FGM00_RS13920 (WP_138853493.1, 257 aa), FGM00_RS15120 (WP_138853715.1, 701 aa), FGM00_RS15420 (WP_138853765.1, 261 aa), FGM00_RS15610 (WP_138853800.1, 249 aa), FGM00_RS16790 (WP_138854025.1, 249 aa), FGM00_RS18185 (WP_138854286.1, 262 aa), FGM00_RS18200 (WP_138854289.1, 276 aa)
  a (3R)-hydroxyacyl-[ACP] + NADP(+) = a 3-oxoacyl-[ACP] + NADPH + H(+)
- FabA, 3-hydroxymyristoyl/3-hydroxydecanoyl-[acyl carrier protein] dehydratase (COG0764; EC 4.2.1.59): FGM00_RS06720 (WP_138852158.1, 468 aa), FGM00_RS07585 (WP_138852315.1, 150 aa), FGM00_RS15720 (WP_175416248.1, 122 aa)
  a (3R)-hydroxyacyl-[ACP] = a (2E)-enoyl-[ACP] + H2O
- FabI, Enoyl-[acyl-carrier-protein] reductase (COG0623; EC 1.3.1.9): FGM00_RS09085 (WP_138852602.1, 270 aa)
  a 2,3-saturated acyl-[ACP] + NAD(+) = a (2E)-enoyl-[ACP] + NADH + H(+)
- FabB, 3-oxoacyl-[acyl-carrier-protein] synthase (COG0304; EC 2.3.1.41): FGM00_RS07580 (WP_138852314.1, 424 aa), FGM00_RS13175 (WP_138853360.1, 383 aa), FGM00_RS13180 (WP_138853361.1, 147 aa), FGM00_RS15615 (WP_138853801.1, 405 aa), FGM00_RS15675 (WP_138853813.1, 381 aa), FGM00_RS15695 (WP_138853817.1, 399 aa), FGM00_RS15700 (WP_138853818.1, 354 aa), FGM00_RS18730 (WP_138854384.1, 416 aa), FGM00_RS19355 (WP_138854765.1, 406 aa)
  a fatty acyl-[ACP] + malonyl-[ACP] + H(+) = a 3-oxoacyl-[ACP] + holo-[ACP] + CO2
- PaaJ, Acetyl-CoA acetyltransferase (COG0183; EC 2.3.1.9): FGM00_RS04565 (WP_138851771.1, 391 aa), FGM00_RS09825 (WP_138852741.1, 396 aa)
  2 acetyl-CoA = acetoacetyl-CoA + CoA
- FadB, 3-hydroxyacyl-CoA dehydrogenase (COG1250; EC 1.1.1.35): FGM00_RS09025 (WP_138852591.1, 295 aa), FGM00_RS09820 (WP_138852740.1, 801 aa)
  a (3S)-3-hydroxyacyl-CoA + NAD(+) = a 3-oxoacyl-CoA + NADH + H(+)
- CaiD, Enoyl-CoA hydratase/carnithine racemase (COG1024; EC 4.2.1.17;EC 4.2.1.149): FGM00_RS09820 (WP_138852740.1, 801 aa), FGM00_RS12415 (WP_138853217.1, 258 aa), FGM00_RS16180 (WP_138853908.1, 260 aa), FGM00_RS18635 (WP_138854369.1, 255 aa)
  (1) a 4-saturated-(3S)-3-hydroxyacyl-CoA = a (3E)-enoyl-CoA + H2O. (2) a (3S)-3-hydroxyacyl-CoA = a (2E)-enoyl-CoA + H2O; (R)-carnitinyl-CoA = crotonobetainyl-CoA + H2O
- CaiA, Acyl-CoA dehydrogenase (COG1960; EC 1.3.99.-): FGM00_RS01745 (WP_138851255.1, 380 aa), FGM00_RS03495 (WP_138851578.1, 390 aa), FGM00_RS09835 (WP_138852743.1, 604 aa), FGM00_RS12435 (WP_138853221.1, 405 aa), FGM00_RS12445 (WP_138853223.1, 604 aa), FGM00_RS14285 (WP_138853560.1, 755 aa), FGM00_RS15005 (WP_138853692.1, 392 aa)
- AcpP, Acyl carrier protein (COG0236): FGM00_RS07575 (WP_138852313.1, 83 aa), FGM00_RS13170 (WP_138853359.1, 79 aa), FGM00_RS15620 (WP_138853802.1, 80 aa), FGM00_RS15690 (WP_138853816.1, 84 aa)
Not found in this genome: AccC (COG0439)
